# Mycolic acid biosynthesis - Chromobacterium phragmitis IIBBL 274-1
KEGG pathway chrb00074
Organism: Chromobacterium phragmitis IIBBL 274-1 (Prokaryotes > Bacteria > Betaproteobacteria > Chromobacterium)
Projected from a reference pathway through KEGG orthologs, so not all of it need apply to this organism.
Class: Metabolism > Lipid metabolism

Mycolic acids are alpha-alkyl, beta-hydroxy long-chain fatty acids, which are essential components of the cell walls of mycobacteria and related bacteria such as Nocardia and Rhodococcus. The structures of mycolic acids are composed of a meromycolic chain and an alpha-branch. Functional groups and carbon chain lengths vary depending on the genus, species and strain levels of bacteria. Corynebacteria also synthesize mycolic acids, called corynomycolic acids, which are shorter and less modified than mycobacterial mycolic acids. In mycobacteria, the biosynthetic pathway starts with de novo synthesis and elongation of fatty acids by FAS I and FAS II, respectively. FAS II products undergo further elongation, desaturation and modification to produce meromycolic acids, while carboxylation of very-long-chain acyl-CoA further elongated by FAS I yields carboxyacyl-CoA (alpha-branch). Mycolic beta-ketoester formed by condensation of the activated meromycolic chain and the carboxylated acyl chain, upon reduction, leads to the mature mycolate, TMM (trehalose monomycolate). Mycolyltransferase (Ag85) then catalyzes the transfer of a mycolate from TMM to the cell wall arabinogalactan and to other TMMs to form mAGP and TDM (trehalose dimycolate), respectively.

Reactions:
* Malonyl-CoA + Acyl-carrier protein => Malonyl-[acyl-carrier protein]. Malonyl-CoA + Acyl-carrier protein <=> CoA + Malonyl-[acyl-carrier protein] (R01626, EC 2.3.1.39). Catalysed by [acyl-carrier-protein] S-malonyltransferase: fabD (DK843_07505).
* Apo-[acyl-carrier protein] => Acyl-carrier protein. CoA + Apo-[acyl-carrier protein] <=> Adenosine 3',5'-bisphosphate + Acyl-carrier protein (R01625, EC 2.7.8.7). Catalysed by holo-[acyl-carrier protein] synthase: DK843_00610; enterobactin synthetase component D / holo-[acyl-carrier protein] synthase: DK843_03195.

Other genes on the map:
* DK843_03030: acyl carrier protein [K02078]
* DK843_07495: acyl carrier protein [K02078]
* DK843_17285: hypothetical protein [K02078]
* DK843_19220: hypothetical protein [K02078]
